Pentose phosphate pathway in Roseomonas mucosa

Class: Carbohydrate degradation. Proteins placed by automatic annotation (unreviewed entries).

Sub-pathway: D-glyceraldehyde 3-phosphate and beta-D-fructose 6-phosphate from D-ribose 5-phosphate and D-xylulose 5-phosphate (non-oxidative stage)
Step 2 of 3: transaldolase (EC 2.2.1.2). Genes: tal (APZ41_015860, A0A1S8D2L1)
  D-sedoheptulose 7-phosphate + D-glyceraldehyde 3-phosphate = D-erythrose 4-phosphate + beta-D-fructose 6-phosphate [RHEA:17053]

Sub-pathway: D-ribulose 5-phosphate from D-glucose 6-phosphate (oxidative stage)
Step 1 of 3: glucose-6-phosphate dehydrogenase (NADP(+)) (EC 1.1.1.49); glucose-6-phosphate dehydrogenase [NAD(P)(+)] (EC 1.1.1.363). Genes: zwf (APZ41_012160, A0A1S8D6A9)
  D-glucose 6-phosphate + NADP(+) = 6-phospho-D-glucono-1,5-lactone + NADPH + H(+) [RHEA:15841]
